L-asparagine biosynthesis in Streptococcus pseudoporcinus LQ 940-04

Class: Amino-acid biosynthesis. Proteins placed by automatic annotation (unreviewed entries).

Sub-pathway: L-asparagine from L-aspartate (ammonia route)
Step 1 of 1: aspartate--ammonia ligase (EC 6.3.1.1). Genes: asnA (STRPS_0491, G5K9S0)
  L-aspartate + NH4(+) + ATP = L-asparagine + AMP + diphosphate + H(+) [RHEA:11372]
